RNA biosynthesis > transcriptional regulation > bZIP  transcription factor superfamily > transcription factor (HY5)
Dioscorea dumetorum, MapMan bin assignment (PLAZA 5.0)

Identifier: 15.5.4.3
Parent bin: RNA biosynthesis > transcriptional regulation > bZIP  transcription factor superfamily

Genes assigned to this bin (4):
DDU521G0068, DDU556G1117, DDU587G0008, DDU658G0003
